Dopamine biosynthesis in Microcebus murinus

Class: Catecholamine biosynthesis. Proteins placed by automatic annotation (unreviewed entries).

Sub-pathway: dopamine from L-tyrosine
Step 1 of 2: tyrosine 3-monooxygenase (EC 1.14.16.2). Genes: TH (A0A8C5VAF3)
  (6R)-L-erythro-5,6,7,8-tetrahydrobiopterin + L-tyrosine + O2 = (4aS,6R)-4a-hydroxy-L-erythro-5,6,7,8-tetrahydrobiopterin + L-dopa [RHEA:18201]
